# Starch and sucrose metabolism - Candidatus Woesebacteria bacterium GW2011_GWF1_31_35
KEGG pathway wba00500
Organism: Candidatus Woesebacteria bacterium GW2011_GWF1_31_35 (Prokaryotes > Bacteria > Bacteria incertae sedis > Bacteria candidate phyla)
The steps and any description are KEGG's general ones. This genome's genes are matched to them by orthology.
Only part of this genome's gene assignments is listed here.
Class: Metabolism > Carbohydrate metabolism

[Reactions]
* D-Glucose 6-phosphate <=> D-Fructose 6-phosphate (R00771, EC 5.3.1.9). Catalysed by glucose/mannose-6-phosphate isomerase: UR17_C0001G0801.
